Organism: Rickettsia asembonensis. Proteins placed by automatic annotation (unreviewed entries).

Sub-pathway: AMP from ADP
Step 1 of 1: adenylate kinase (EC 2.7.4.3). Genes: adk (SB78_02395, A0A0C2RA42)
  AMP + ATP = 2 ADP [RHEA:12973]

Pathway: AMP biosynthesis via salvage pathway (purine metabolism) in Rickettsia asembonensis.
